KCNIP1
Organism: Homo sapiens

Predicted complexes listed under this subunit:
CYP2D6, ATRAID, KCNIP1 [hu.MAP3]
KCNIP4, APMAP, KCNIP1, KCNIP3 [hu.MAP3]
KCNIP4, KCNIP2, KCNIP1, KCNIP3 [hu.MAP3]
CYP2D6, ATRAID, SLC37A3, KCNIP1 [hu.MAP3]
KCNIP4, APMAP, KCNIP2, KCNIP1, KCNIP3 [hu.MAP3]
KCNIP4, KCNIP2, KCNIP1 [hu.MAP, hu.MAP2, hu.MAP3]